Organism: Chlamydomonas eustigma. Proteins placed by automatic annotation (unreviewed entries).

Other members. Genes: CEUSTIGMA_g11.t1 (A0A250WP06), CEUSTIGMA_g5282.t1 (A0A250X502), CEUSTIGMA_g7238.t1 (A0A250X9P9), CEUSTIGMA_g7299.t1 (A0A250XAD7), CEUSTIGMA_g7442.t1 (A0A250XAV6), CEUSTIGMA_g8918.t1 (A0A250XEZ2), CEUSTIGMA_g9612.t1 (A0A250XGI0), CEUSTIGMA_g9777.t1 (A0A250XGZ6), CEUSTIGMA_g10250.t1 (A0A250XIB9), CEUSTIGMA_g11447.t1 (A0A250XM96), CEUSTIGMA_g12591.t1 (A0A250XQ78)

Pathway: glycosylphosphatidylinositol-anchor biosynthesis (glycolipid biosynthesis) in Chlamydomonas eustigma.
